Organism: Ceratophyllum demersum
Source: MapMan bin assignment (PLAZA 5.0)

Acid beta-fructofuranosidase (4):
CDE04G1156 CDE04G3563 CDE12G0202 CDE12G0556

Acid beta-fructofuranosidase (1):
CDE04G2376

Alkaline (4):
CDE02G0433, CDE08G0065, CDE08G0679, CDE08G1517

MapMan bin: Carbohydrate metabolism > sucrose metabolism > degradation > invertase activities
Identifier: 3.1.4.1
Parent bin: Carbohydrate metabolism > sucrose metabolism > degradation
Child terms with annotated genes: Carbohydrate metabolism > sucrose metabolism > degradation > invertase activities > acid beta-fructofuranosidase (CWIN) (4); Carbohydrate metabolism > sucrose metabolism > degradation > invertase activities > acid beta-fructofuranosidase (VIN) (1); Carbohydrate metabolism > sucrose metabolism > degradation > invertase activities > alkaline sucrose-specific invertase (CIN) (4)
